Organism: Actinoplanes philippinensis. Proteins placed by automatic annotation (unreviewed entries).

Sub-pathway: UDP from UMP (UMPK route)
Step 1 of 1: UMP kinase (EC 2.7.4.22). Genes: pyrH (SAMN05421541_113263, A0A1I2JTB4)
  UMP + ATP = UDP + ADP [RHEA:24400]

Sub-pathway: CTP from UDP
Step 2 of 2: CTP synthase (glutamine hydrolyzing) (EC 6.3.4.2). Genes: SAMN05421541_102449 (A0A1I2BQ48)
  UTP + L-glutamine + ATP + H2O = CTP + L-glutamate + ADP + phosphate + 2 H(+) [RHEA:26426]
Step 2 of 2: CTP synthase (glutamine hydrolyzing) (EC 6.3.4.2). Genes: pyrG (SAMN05421541_10819, A0A1I2HCM6)
  UTP + L-glutamine + ATP + H2O = CTP + L-glutamate + ADP + phosphate + 2 H(+) [RHEA:26426]
  UTP + NH4(+) + ATP = CTP + ADP + phosphate + 2 H(+) [RHEA:16597]
  L-glutamine + H2O = L-glutamate + NH4(+) [RHEA:15889]

Pathway: CTP biosynthesis via de novo pathway (pyrimidine metabolism) in Actinoplanes philippinensis.
